Phaseic acid biosynthesis

Organism: Prunus avium
Source: Plant Reactome R-PAV-1119609; GO: phaseic acid biosynthetic process (GO:0010379)

Inferred computationally, by protein orthology, from the curated rice pathway; names of forms and residue numbers follow that pathway's proteins.

Part of: Secondary metabolism

Steps:

Step 1. (+)-abscisic acid 8'-hydroxylase
Equation: ABA + NADPH + H+ + O2 => 8'-hydroxyabscisate + NADP+ + H2O
Compartment: cytosol
Catalyst: LOC110768049, (+)-abscisic acid 8'-hydroxylase activity (EC 1.14.14.137)
Where:
  ABA = (+)-abscisate

Participating genes (1): LOC110768049